S-adenosyl-L-methionine biosynthesis in Klebsiella pneumoniae IS43

Class: Amino-acid biosynthesis. Proteins placed by automatic annotation (unreviewed entries).

Other members. Genes: W1DM86
